# RNA biosynthesis > transcriptional regulation > transcription factor (GRAS)

Organism: Sorghum bicolor
Source: MapMan bin assignment (PLAZA 5.0)

Genes assigned to this bin (81):
- LOC8084092 (chitin-inducible gibberellin-responsive protein 1)
- LOC8058376 (protein SHORT-ROOT 1)
- LOC8058233 (DELLA protein DWARF8)
- LOC8080111 (scarecrow-like protein 34)
- LOC8066249 (protein SHORT-ROOT 2)
- LOC8078983 (scarecrow-like protein 32)
- LOC8062929 (DELLA protein DWARF8)
- LOC8076379 (scarecrow-like protein 9)
- LOC8070203 (scarecrow-like protein 9)
- LOC8060431 (scarecrow-like protein 8)
- LOC8076377 (scarecrow-like protein 34)
- LOC8076380 (scarecrow-like protein 14)
- LOC110429790 (scarecrow-like protein 9)
- LOC8067319 (scarecrow-like protein 9)
- LOC110430288 (scarecrow-like protein 9)
- LOC8056128 (DELLA protein RGL1)
- LOC8080069 (scarecrow-like protein 32)
- LOC8070204 (scarecrow-like protein 9)
- LOC8058890 (scarecrow-like protein 9)
- LOC8079944 (scarecrow-like protein 9)
- Sobic.010G115450
- LOC110436485 (scarecrow-like protein 33)
- Sobic.003G386900
- LOC8076216 (scarecrow-like protein 27)
- LOC110429610 (protein SCARECROW-like)
- LOC8056354 (scarecrow-like protein 23)
- Sobic.005G229600
- LOC8081328 (scarecrow-like protein 3)
- LOC8084398 (DELLA protein RHT-1)
- LOC8073212 (scarecrow-like protein 8)
- Sobic.005G209100
- LOC8067884 (scarecrow-like protein 6)
- LOC8073936 (scarecrow-like protein 27)
- LOC8077672 (scarecrow-like protein 3)
- LOC8068371 (protein DWARF AND LOW-TILLERING)
- LOC8076691 (scarecrow-like protein 9)
- LOC8078812 (nodulation-signaling pathway 2 protein)
- LOC8080423 (nodulation-signaling pathway 1 protein)
- LOC8076373 (scarecrow-like protein 9)
- LOC8079178 (scarecrow-like protein 29)
- LOC8067317 (scarecrow-like protein 9)
- LOC8071637 (protein MONOCULM 1)
- LOC110435678 (scarecrow-like protein 14)
- LOC8079855 (nodulation-signaling pathway 2 protein)
- Sobic.005G209300
- LOC8054264 (scarecrow-like protein 21)
- LOC8076981 (scarecrow-like protein 1)
- LOC8070352 (scarecrow-like protein 3)
- LOC8077020 (protein SCARECROW)
- LOC8058755 (scarecrow-like protein 6)
- LOC8086035 (scarecrow-like protein 34)
- LOC8064560 (scarecrow-like protein 9)
- LOC8070665 (uncharacterized LOC8070665)
- LOC8058364 (chitin-inducible gibberellin-responsive protein 2)
- LOC8062980 (scarecrow-like protein 34)
- LOC110429621 (scarecrow-like protein 3)
- LOC8076383 (scarecrow-like protein 9)
- LOC8067627 (protein SCARECROW)
- LOC8067318 (scarecrow-like protein 9)
- LOC8076375 (scarecrow-like protein 34)
- Sobic.005G230500
- LOC8086037 (scarecrow-like protein 14)
- LOC8077673 (scarecrow-like protein 3)
- LOC110434615 (scarecrow-like protein 34)
- LOC8083105 (DELLA protein GAI)
- Sobic.001G174100
- LOC8075832 (scarecrow-like protein 23)
- LOC8055973 (scarecrow-like protein 6)
- LOC8063355 (scarecrow-like protein 4)
- LOC8075863 (scarecrow-like protein 34)
- LOC8076385 (scarecrow-like protein 34)
- LOC8070201 (scarecrow-like protein 14)
- LOC8085632 (scarecrow-like protein 3)
- LOC8076384 (scarecrow-like protein 34)
- LOC8057357 (scarecrow-like protein 30)
- Sobic.010G189500
- LOC110433963 (scarecrow-like protein 1)
- LOC8076888 (scarecrow-like protein 34)
- LOC8068115 (scarecrow-like protein 34)
- LOC110435509 (scarecrow-like protein 34)
- LOC8062981 (scarecrow-like protein 9)

Identifier: 15.5.12
Parent bin: RNA biosynthesis > transcriptional regulation
